One subsystem of Gut microbiome atlas model msp_1277, a genome-scale metabolic model of unclassified Acidaminococcus (metagenomic species pangenome msp_1277): 12 reactions.
The model file names no subsystems; reactions are grouped by the subsystem or pathway that their identifiers have in BiGG, VMH, KEGG or MetaCyc, so a group may be only a fragment of its pathway.

- ATP + PRPP => PPi + Phosphoribosyl-ATP in the cytosol. 1-(5-Phospho-D-ribosyl)-ATP:pyrophosphate phosphoribosyl-transferase (EC 2.4.2.17), no gene assigned.
- H2O + Phosphoribosyl-ATP => PPi + Phosphoribosyl-AMP in the cytosol. Phosphoribosyl-ATP pyrophosphohydrolase (EC 3.6.1.31), no gene assigned.
- H2O + Phosphoribosyl-AMP <=> phosphoribosylformiminoaicar-phosphate in the cytosol. 1-(5-phospho-D-ribosyl)-AMP 1,6-hydrolase (EC 3.5.4.19), no gene assigned.
- phosphoribosylformiminoaicar-phosphate <=> phosphoribulosylformimino-AICAR-phosphate in the cytosol. N-(5'-Phospho-D-ribosylformimino)-5-amino-1- (EC 5.3.1.16), no gene assigned.
- L-Glutamine + phosphoribulosylformimino-AICAR-phosphate => L-Glutamate + H+ + D-erythro-imidazol-glycerol-phosphate + AICAR in the cytosol. Imidazole-glycerol-3-phosphate synthase (EC 2.4.2.-, 4.1.3.-, 4.3.2.10), no gene assigned.
- L-Glutamate + 5-Formiminotetrahydrofolate <=> Tetrahydrofolate + N-Formimino-L-glutamate in the cytosol. 5-Formiminotetrahydrofolate:L-glutamate N-formiminotransferase (EC 2.1.2.5), no gene assigned.
- 2-Oxoglutarate + L-histidinol-phosphate <=> L-Glutamate + imidazole acetol-phosphate in the cytosol. 5-Amino-2-oxopentanoate:2-oxoglutarate aminotransferase (EC 2.6.1.9), no gene assigned.
- L-Histidine <=> NH3 + Urocanate in the cytosol. L-Histidine ammonia-lyase (EC 4.3.1.3), no gene assigned.
- H2O + 4-Imidazolone-5-propanoate => N-Formimino-L-glutamate in the cytosol. 4-imidazolone-5-propanoate amidohydrolase (EC 3.5.2.7), no gene assigned.
- 4-Imidazolone-5-propanoate => H2O + Urocanate in the cytosol. 4,5-Dihydro-4-oxo-5-imidazolepropanoate hydro-lyase (EC 4.2.1.49), no gene assigned.
- H2O + L-histidinol-phosphate => Phosphate + H+ + L-Histidinol in the cytosol. L-Histidinol-phosphate phosphohydrolase (EC 3.1.3.15), no gene assigned.
- H2O + NAD + Imidazole acetaldehyde => NADH + 2 H+ + 4-Imidazoleacetate in the cytosol. Imidazole acetaldehyde:NAD+ oxidoreductase (EC 1.2.1.3), no gene assigned.

Subsystem: Histidine metabolism